RNA processing > ribonuclease activities
Brassica napus, MapMan bin assignment (PLAZA 5.0)

Identifier: 16.6
Parent bin: RNA processing
Child terms with annotated genes: RNA processing > ribonuclease activities > endoribonuclease (RNase Z) (9); RNA processing > ribonuclease activities > protein-only ribonuclease (RNase P) (7); RNA processing > ribonuclease activities > RNA-dependent RNase P complex (27)

RNA processing > ribonuclease activities > endoribonuclease (RNase Z) (9):
- A02p19530
- A03p44370
- A05p33260
- A06p02000
- C02p32070
- C03p00400
- C03p54980
- C05p50250
- C06p07410

RNA processing > ribonuclease activities > protein-only ribonuclease (RNase P) (7):
C04p17410, C07p07080, A01p13260, A05p13000, A04p24770, C01p15960, A07p04440

RNA processing > ribonuclease activities > RNA-dependent RNase P complex (27):
- A08p29450
- A03p35020
- C06p32230
- A07p28620
- A10p03070
- C09p52480
- A06p16330
- C05p02830
- C05p18760
- C08p20030
- A10p17190
- C02p33510
- C04p48320
- A07p15880
- A02p06680
- C02p11970
- C07p28110
- C03p38480
- A03p31490
- A04p08020
- A02p20390
- C07p23170
- C04p41700
- A04p14410
- C03p42600
- C04p04270
- A05p03670
